One subsystem of EMBL GEMs Sphingopyxis macrogoltabida 203, a genome-scale metabolic model of Sphingopyxis macrogoltabida 203: 5 reactions and 3 genes.
The model file names no subsystems; reactions are grouped by the subsystem or pathway that their identifiers have in BiGG, VMH, KEGG or MetaCyc, so a group may be only a fragment of its pathway.

reaction | equation | compartment | EC | gene rule | PMID
Acetyl CoA C acyltransferase  decanoyl CoA | Acetyl-CoA + Decanoyl CoA <=> 3-Oxododecanoyl-CoA + CoA | cytosol | 2.3.1.16 | - | -
Acetyl CoA C acyltransferase  dodecanoyl CoA | Acetyl-CoA + Dodecanoyl CoA n C120CoA <=> 3-Oxotetradecanoyl-CoA + CoA | cytosol | - | - | -
Acyl CoA dehydrogenase  2 methylbutnoyl CoA | O2 + 2 2-Methylbutanoyl-CoA => 2 H2O + 2 Trans-2-Methylbut-2-enoyl-CoA | cytosol | 1.3.99.2 | WP_054724602.1 or WP_054726842.1 | -
Acyl CoA dehydrogenase  decanoyl CoA | NAD+ + Decanoyl CoA <=> Trans-Dec-2-enoyl-CoA + H+ + NADH | cytosol | 1.1.1, 1.3.99.3 | WP_054731970.1 | -
Acyl CoA dehydrogenase  dodecanoyl CoA | NAD+ + Dodecanoyl CoA n C120CoA <=> H+ + NADH + Trans Dodec 2 enoyl CoA | cytosol | - | WP_054731970.1 | -

Genes: WP_054724602.1, WP_054726842.1, WP_054731970.1

Subsystem: Lipids